Organism: Rattus norvegicus (translated from human by orthology)
Evidence: text mining, prediction, high-throughput screens or automatic expansion of pathway diagrams; not curated as such by hand

Text-mined or predicted regulation:
1. Transcription factors without a cited paper, each regulates transcription of [this gene product]: A0A8I5ZMQ8, Egr1, Esr1, Ets1, Fos, Foxp1, Gata3, Hnf4a, Tal1, Tfap2c [PAZAR, DoRothEA confidence D]; A6IHA5, A6KCI3, Ascl1, Hsf1, Myc, Nr2f1, Setdb1, Srebf2, Tfap2a [ReMap, DoRothEA confidence D]; Foxa1 [ENCODE-proximal, PAZAR, DoRothEA confidence D]; Usf2 [ARACNe-GTEx, ReMap, DoRothEA confidence C]

Target: Pnpla7
Identifier: A0A8I6AQ73